beta-Alanine metabolism - Halosimplex litoreum
KEGG pathway hlt00410
Organism: Halosimplex litoreum (Prokaryotes > Archaea > Methanobacteriota > Halosimplex)
The steps and any description are KEGG's general ones. This genome's genes are matched to them by orthology.
Class: Metabolism > Metabolism of other amino acids

[Reactions]
  beta-Alanine <=> 3-Oxopropanoate. beta-Alanine + 2-Oxoglutarate <=> 3-Oxopropanoate + L-Glutamate (R00908, EC 2.6.1.19). Catalysed by 4-aminobutyrate aminotransferase: I7X12_17705.
  beta-Alanine => D-4'-Phosphopantothenate. ATP + (R)-4-Phosphopantoate + beta-Alanine <=> AMP + Diphosphate + D-4'-Phosphopantothenate (R09379, EC 6.3.2.36). Catalysed by 4-phosphopantoate---beta-alanine ligase: I7X12_05295.
  L-Aspartate => beta-Alanine. L-Aspartate <=> beta-Alanine + CO2 (R00489, EC 4.1.1.11). Catalysed by tyrosine decarboxylase / aspartate 1-decarboxylase: mfnA (I7X12_05090).
  3-Aminopropanal => beta-Alanine. 3-Aminopropanal + NAD+ + H2O <=> beta-Alanine + NADH + H+ (R00904, EC 1.2.1.3). Catalysed by aldehyde dehydrogenase (NAD+): I7X12_19715.
  4-Aminobutyraldehyde => 4-Aminobutanoate. 4-Aminobutyraldehyde + NAD+ + H2O <=> 4-Aminobutanoate + NADH + H+ (R02549, EC 1.2.1.3). Catalysed by aldehyde dehydrogenase (NAD+): I7X12_19715.
